One subsystem of AGORA2 Bifidobacterium animalis ERR2221337, a genome-scale metabolic model of Bifidobacterium animalis ERR2221337, version 2.01: 17 reactions and 8 genes.

1. 1,4-beta-D-Glucan glucohydrolase, EC 3.2.1.21
   cellobiose + H2O => 2 D-glucose  (cytosol)
   Genes: ERR2221337.contigs.RAST.CDS.300 or ERR2221337.contigs.RAST.CDS.686

2. beta-glucosidase (methyl-alpha-D-glucoside), EC 3.2.1.21
   H2O + alpha-Methyl-D-glucoside <=> D-glucose + methanol  (cytosol)
   Genes: ERR2221337.contigs.RAST.CDS.300 or ERR2221337.contigs.RAST.CDS.686

3. beta-glucosidase, EC 3.2.1.21
   H2O + beta-Methylglucoside <=> D-glucose + methanol  (cytosol)
   Genes: ERR2221337.contigs.RAST.CDS.686 or ERR2221337.contigs.RAST.CDS.300

4. Maltodextrin glucosidase (dextrin), EC 3.2.1.20
   Dextrin + 5 H2O => 6 D-glucose  (cytosol)
   Genes: ERR2221337.contigs.RAST.CDS.214

5. glycogen phosphorylase
   Glycogen + phosphate => D-Glucose 1-phosphate  (cytosol)
   Genes: ERR2221337.contigs.RAST.CDS.766

6. Isomaltose 6-alpha-D-glucanohydrolase, EC 3.2.1.10
   H2O + Isomaltose, Brachiose => 2 D-glucose  (cytosol)
   Genes: ERR2221337.contigs.RAST.CDS.214

7. maltose trehalose isomerase, EC 5.4.99.16
   Trehalose <=> Maltose  (cytosol)
   Genes: ERR2221337.contigs.RAST.CDS.109

8. Amylomaltase (maltotriose), EC 2.4.1.25
   Maltose + maltotriose => D-glucose + Maltotetraose  (cytosol)
   Genes: ERR2221337.contigs.RAST.CDS.910 or ERR2221337.contigs.RAST.CDS.111

9. Amylomaltase (maltotetraose), EC 2.4.1.25
   Maltose + Maltotetraose => D-glucose + maltopentaose  (cytosol)
   Genes: ERR2221337.contigs.RAST.CDS.111 or ERR2221337.contigs.RAST.CDS.910

10. Amylomaltase (maltopentaose), EC 2.4.1.25
   Maltose + maltopentaose => D-glucose + Maltohexaose  (cytosol)
   Genes: ERR2221337.contigs.RAST.CDS.111 or ERR2221337.contigs.RAST.CDS.910

11. Amylomaltase (maltohexaose), EC 2.4.1.25
   Maltose + Maltohexaose => D-glucose + maltoheptaose  (cytosol)
   Genes: ERR2221337.contigs.RAST.CDS.111 or ERR2221337.contigs.RAST.CDS.910

12. Maltodextrin glucosidase (maltoheptaose), EC 3.2.1.1
   H2O + maltoheptaose => D-glucose + Maltohexaose  (cytosol)
   Genes: ERR2221337.contigs.RAST.CDS.214

13. Maltodextrin glucosidase (maltohexaose), EC 3.2.1.1
   H2O + Maltohexaose => D-glucose + maltopentaose  (cytosol)
   Genes: ERR2221337.contigs.RAST.CDS.214

14. Maltodextrin glucosidase (maltopentaose), EC 3.2.1.1
   H2O + maltopentaose => D-glucose + Maltotetraose  (cytosol)
   Genes: ERR2221337.contigs.RAST.CDS.214

15. Maltodextrin glucosidase (maltotetraose), EC 3.2.1.1
   H2O + Maltotetraose => D-glucose + maltotriose  (cytosol)
   Genes: ERR2221337.contigs.RAST.CDS.214

16. Maltodextrin Glucosidase (Maltotriose), EC 3.2.1.20
   H2O + maltotriose => D-glucose + Maltose  (cytosol)
   Genes: ERR2221337.contigs.RAST.CDS.214

17. Alpha-Glucosidase, EC 3.2.1.20
   H2O + Maltose => 2 D-glucose  (cytosol)
   Genes: ERR2221337.contigs.RAST.CDS.214 or ERR2221337.contigs.RAST.CDS.5

Subsystem: Starch and sucrose metabolism